One subsystem of 2666100.4 (emmamglass/ProbioticsAndWomensHealth), a genome-scale metabolic model of Neisseria brasiliensis: 5 reactions and 6 genes.
The model file names no subsystems; reactions are grouped by the subsystem or pathway that their identifiers have in BiGG, VMH, KEGG or MetaCyc, so a group may be only a fragment of its pathway.
Gene identifiers with a prefix, such as cko:CKO_00692, appear to be sequence matches in KEGG and can belong to other species.

1. D-arabinitol:NAD 4-oxidoreductase, EC 1.1.1.11
   D-Lyxitol + NAD <-> NADH + H+ + D-Lyxulose  (cytosol)
   Genes: cko:CKO_00692 or vfu:vfu_B00468

2. Xylulokinase, EC 2.7.1.17
   ATP + D-Lyxulose <-> ADP + D-Xylulose5-phosphate + H+  (cytosol)
   Genes: nbl:GJV52_11755

3. 2,5-dioxopentanoate:NADP+ 5-oxidoreductase, EC 1.2.1.26, 1.2.1.3
   2,5-Dioxopentanoate + H2O + NADP <-> NADPH + 2-Oxoglutarate + 2 H+  (cytosol)
   Genes: nbl:GJV52_00495

4. GALU, EC 2.7.7.9
   UTP + Glucose-1-phosphate <-> PPi + UDP-glucose  (cytosol)
   Genes: nbl:GJV52_01500

5. D-Altronate:NAD+ 3-oxidoreductase, EC 1.1.1.58
   D-Altronate + NAD <-> D-Tagaturonate + NADH + H+  (cytosol)
   Genes: sbu:SpiBuddy_3010

Genes: nbl:GJV52_11755, cko:CKO_00692, vfu:vfu_B00468, nbl:GJV52_00495, nbl:GJV52_01500, sbu:SpiBuddy_3010

Subsystem: Pentose and glucuronate interconversions